Organism: Sus scrofa
Source: Rat Genome Database Pathway Ontology annotations
Evidence codes: ISO sequence orthology

Genes annotated directly (6):
- BAX (BCL2 associated X, apoptosis regulator): ISO PMID:22419868
- CASP3 (caspase 3): ISO PMID:22419868
- CASP8 (caspase 8): ISO PMID:22419868
- FAS (Fas cell surface death receptor): ISO PMID:22419868
- TLR4 (toll like receptor 4): ISO PMID:23803652
- TP53 (tumor protein p53): ISO PMID:22614867

Pathway: titanium dioxide nanoparticle response pathway
A pathway triggered by exposure to titanium dioxide nanoparticle (nano-TiO2). Nano-TiO2 has a broad range of applications but studies indicate that under conditions of long and high dose exposure, it can exert cytotoxic and genotoxic effects. Nano-TiO2 has been shown to induce inflammation, oxidative stress and MAP kinase activity.
Identifier: PW:0001437
Synonyms: nano-TiO2 response pathway
Parent terms: is a nanomaterial response pathway
